Tyrosine metabolism - Fodinisporobacter ferrooxydans
KEGG pathway ffe00350
Organism: Fodinisporobacter ferrooxydans (Prokaryotes > Bacteria > Bacilli > Fodinisporobacter)
Projected from a reference pathway through KEGG orthologs, so not all of it need apply to this organism.
Only part of this genome's gene assignments is listed here.
Class: Metabolism > Amino acid metabolism

[Reactions]
L-Tyrosine <=> 3-(4-Hydroxyphenyl)pyruvate. L-Tyrosine + 2-Oxoglutarate <=> 3-(4-Hydroxyphenyl)pyruvate + L-Glutamate (R00734, EC 2.6.1.9). Catalysed by histidinol-phosphate aminotransferase: hisC (LSG31_20675).
3,4-Dihydroxyphenylethyleneglycol <=> 3,4-Dihydroxymandelaldehyde. 3,4-Dihydroxyphenylethyleneglycol + NAD+ <=> 3,4-Dihydroxymandelaldehyde + NADH + H+ (R04880, EC 1.1.1.1). Catalysed by alcohol dehydrogenase, propanol-preferring: adhP (LSG31_10055).
